AGORA2 Aliivibrio salmonicida LFI1238: Tryptophan metabolism
Organism: Aliivibrio salmonicida LFI1238
9 reactions and 8 genes.

1. Acetyl Coenzyme A C-Acetyltransferase (ACACT1r), EC 2.3.1.9
   2 Acetyl-CoA ⇌ Acetoacetyl-CoA + CoA  (cytosol)
   Genes: (Aliivibrio_salmonicida_LFI1238__.RAST.CDS.3146 or Aliivibrio_salmonicida_LFI1238__.RAST.CDS.2409) or (Aliivibrio_salmonicida_LFI1238__.RAST.CDS.2409 or Aliivibrio_salmonicida_LFI1238__.RAST.CDS.3146)

2. anthranilate synthase (ANS), EC 4.1.3.27
   chorismate + L-glutamine → anthranilate + L-glutamate + H+ + Pyruvate  (cytosol)
   Genes: Aliivibrio_salmonicida_LFI1238__.RAST.CDS.1222 and Aliivibrio_salmonicida_LFI1238__.RAST.CDS.1223

3. anthranilate phosphoribosyltransferase (ANPRT), EC 2.4.2.18
   anthranilate + 5-Phospho-alpha-D-ribose 1-diphosphate → Diphosphate + N-(5-Phospho-D-ribosyl)anthranilate  (cytosol)
   Genes: Aliivibrio_salmonicida_LFI1238__.RAST.CDS.1221

4. phosphoribosylanthranilate isomerase (PRAI), EC 5.3.1.24
   N-(5-Phospho-D-ribosyl)anthranilate ⇌ 1-(2-Carboxyphenylamino)-1-deoxy-D-ribulose 5-phosphate  (cytosol)
   Genes: Aliivibrio_salmonicida_LFI1238__.RAST.CDS.1220

5. indole-3-glycerol-phosphate synthase (IGPS), EC 4.1.1.48
   1-(2-Carboxyphenylamino)-1-deoxy-D-ribulose 5-phosphate + H+ → C-(3-Indolyl)-glycerol 3-phosphate + CO2 + H2O  (cytosol)
   Genes: Aliivibrio_salmonicida_LFI1238__.RAST.CDS.1220

6. tryptophan synthase (indoleglycerol phosphate) (TRPS1), EC 4.2.1.20
   C-(3-Indolyl)-glycerol 3-phosphate + L-serine → Glyceraldehyde 3-phosphate + H2O + L-tryptophan  (cytosol)
   Genes: Aliivibrio_salmonicida_LFI1238__.RAST.CDS.1218 and Aliivibrio_salmonicida_LFI1238__.RAST.CDS.1219

7. (1S,2R)-1-C-(indol-3-yl)glycerol 3-phosphate (TRPS3r), EC 4.2.1.20
   C-(3-Indolyl)-glycerol 3-phosphate ⇌ Glyceraldehyde 3-phosphate + Indole  (cytosol)
   Genes: Aliivibrio_salmonicida_LFI1238__.RAST.CDS.1219 and Aliivibrio_salmonicida_LFI1238__.RAST.CDS.1218

8. tryptophan synthase (indole) (TRPS2), EC 4.2.1.122, 4.2.1.20
   Indole + L-serine → H2O + L-tryptophan  (cytosol)
   Genes: Aliivibrio_salmonicida_LFI1238__.RAST.CDS.1218 and Aliivibrio_salmonicida_LFI1238__.RAST.CDS.1219

9. anthranilate synthase 2 (ANS2), EC 4.1.3.27
   chorismate + Ammonium → anthranilate + H2O + H+ + Pyruvate  (cytosol)
   Genes: Aliivibrio_salmonicida_LFI1238__.RAST.CDS.1223 and Aliivibrio_salmonicida_LFI1238__.RAST.CDS.1222

Genes: Aliivibrio_salmonicida_LFI1238__.RAST.CDS.3146, Aliivibrio_salmonicida_LFI1238__.RAST.CDS.2409, Aliivibrio_salmonicida_LFI1238__.RAST.CDS.1221, Aliivibrio_salmonicida_LFI1238__.RAST.CDS.1222, Aliivibrio_salmonicida_LFI1238__.RAST.CDS.1223, Aliivibrio_salmonicida_LFI1238__.RAST.CDS.1220, Aliivibrio_salmonicida_LFI1238__.RAST.CDS.1218, Aliivibrio_salmonicida_LFI1238__.RAST.CDS.1219